Organism: Lupinus albus
Source: MapMan bin assignment (PLAZA 5.0)

Amylase activities (14):
Lalb_Chr09g0324021, Lalb_Chr14g0368701, Lalb_Chr20g0118131, Lalb_Chr05g0220781, Lalb_Chr10g0097991, Lalb_Chr14g0368691, Lalb_Chr19g0131631, Lalb_Chr22g0353731, Lalb_Chr14g0370411, Lalb_Chr18g0055731, Lalb_Chr14g0368681, Lalb_Chr05g0230241, Lalb_Chr14g0375631, Lalb_Chr24g0398421

Activities (2):
Lalb_Chr23g0270351, Lalb_Chr21g0312911

Plastidial glucanotransferase (1):
Lalb_Chr08g0238881

Plastidial alpha-glucan phosphorylase (2):
Lalb_Chr05g0220071 Lalb_Chr06g0175051

MapMan bin: Carbohydrate metabolism > starch metabolism > degradation > hydrolysis and phosphorolysis
Identifier: 3.2.3.3
Parent bin: Carbohydrate metabolism > starch metabolism > degradation
Child terms with annotated genes: Carbohydrate metabolism > starch metabolism > degradation > hydrolysis and phosphorolysis > amylase activities (14); Carbohydrate metabolism > starch metabolism > degradation > hydrolysis and phosphorolysis > starch-debranching activities (2); Carbohydrate metabolism > starch metabolism > degradation > hydrolysis and phosphorolysis > plastidial glucanotransferase (DPE1) (1); Carbohydrate metabolism > starch metabolism > degradation > hydrolysis and phosphorolysis > plastidial alpha-glucan phosphorylase (2)
